Glycolysis / Gluconeogenesis - Rhodococcus erythropolis CCM2595
KEGG pathway rey00010
Organism: Rhodococcus erythropolis CCM2595 (Prokaryotes > Bacteria > Actinomycetota > Rhodococcus)
Genes are placed on KEGG's reference pathway by orthology. The organism may not use every step.
Class: Metabolism > Carbohydrate metabolism

Glycolysis is the process of converting glucose into pyruvate and generating small amounts of ATP (energy) and NADH (reducing power). It is a central pathway that produces important precursor metabolites: six-carbon compounds of glucose-6P and fructose-6P and three-carbon compounds of glycerone-P, glyceraldehyde-3P, glycerate-3P, phosphoenolpyruvate, and pyruvate. Acetyl-CoA, another important precursor metabolite, is produced by oxidative decarboxylation of pyruvate. When the enzyme genes of this pathway are examined in completely sequenced genomes, the reaction steps of three-carbon compounds from glycerone-P to pyruvate form a conserved core module, which is found in almost all organisms and which sometimes contains operon structures in bacterial genomes. Gluconeogenesis is a synthesis pathway of glucose from noncarbohydrate precursors. It is essentially a reversal of glycolysis with minor variations of alternative paths.

## Glycolysis (Embden-Meyerhof pathway), glucose => pyruvate (module M00001, complete in this genome)
Step 1: alpha-D-Glucose => alpha-D-Glucose 6-phosphate. ATP + alpha-D-Glucose <=> ADP + alpha-D-Glucose 6-phosphate (R01786, EC 2.7.1.2). Catalysed by glucokinase: O5Y_04235, O5Y_05000, O5Y_16405. Alternatively: Polyphosphate + alpha-D-Glucose <=> Polyphosphate + alpha-D-Glucose 6-phosphate (R02189, EC 2.7.1.63). Catalysed by polyphosphate glucokinase: O5Y_12965.
Step 2: alpha-D-Glucose 6-phosphate <=> D-Fructose 6-phosphate (R13199, EC 5.3.1.9). Catalysed by glucose-6-phosphate isomerase: pgi (O5Y_20830).
Step 3: D-Fructose 6-phosphate => D-Fructose 1,6-bisphosphate. ATP + D-Fructose 6-phosphate <=> ADP + D-Fructose 1,6-bisphosphate (R00756, EC 2.7.1.11). Catalysed by ATP-dependent phosphofructokinase / diphosphate-dependent phosphofructokinase: O5Y_11200.
Step 4: D-Fructose 1,6-bisphosphate <=> Glycerone phosphate + D-Glyceraldehyde 3-phosphate (R01068, EC 4.1.2.13). Catalysed by fructose-bisphosphate aldolase, class II: O5Y_06660.
Step 5: Glycerone phosphate <=> D-Glyceraldehyde 3-phosphate. D-Glyceraldehyde 3-phosphate <=> Glycerone phosphate (R01015, EC 5.3.1.1). Catalysed by triosephosphate isomerase (TIM): tpiA (O5Y_13875).
Step 6: D-Glyceraldehyde 3-phosphate <=> 3-Phospho-D-glyceroyl phosphate. D-Glyceraldehyde 3-phosphate + Orthophosphate + NAD+ <=> 3-Phospho-D-glyceroyl phosphate + NADH + H+ (R01061, EC 1.2.1.12). Catalysed by glyceraldehyde 3-phosphate dehydrogenase (phosphorylating): O5Y_13865.
Step 7: 3-Phospho-D-glyceroyl phosphate <=> 3-Phospho-D-glycerate. ATP + 3-Phospho-D-glycerate <=> ADP + 3-Phospho-D-glyceroyl phosphate (R01512, EC 2.7.2.3). Catalysed by phosphoglycerate kinase: pgk (O5Y_13870).
Step 8: 3-Phospho-D-glycerate <=> 2-Phospho-D-glycerate. 2-Phospho-D-glycerate <=> 3-Phospho-D-glycerate (R01518, EC 5.4.2.11, 5.4.2.12). Catalysed by 2,3-bisphosphoglycerate-dependent phosphoglycerate mutase: gpmA (O5Y_07735); 2,3-bisphosphoglycerate-independent phosphoglycerate mutase: O5Y_10825; 2,3-bisphosphoglycerate-dependent phosphoglycerate mutase: O5Y_00355.
Step 9: 2-Phospho-D-glycerate <=> Phosphoenolpyruvate. 2-Phospho-D-glycerate <=> Phosphoenolpyruvate + H2O (R00658, EC 4.2.1.11). Catalysed by enolase 1/2/3: eno (O5Y_20060).
Step 10: Phosphoenolpyruvate => Pyruvate. ATP + Pyruvate <=> ADP + Phosphoenolpyruvate (R00200, EC 2.7.1.40). Catalysed by pyruvate kinase: O5Y_15405.

## Gluconeogenesis, oxaloacetate => fructose-6P (module M00003, complete in this genome)
Step 1: Oxaloacetate => Phosphoenolpyruvate. GTP + Oxaloacetate <=> GDP + Phosphoenolpyruvate + CO2 (R00431, EC 4.1.1.32). Catalysed by phosphoenolpyruvate carboxykinase (GTP): O5Y_04925. Alternatively: ITP + Oxaloacetate <=> IDP + Phosphoenolpyruvate + CO2 (R00726, EC 4.1.1.32). Catalysed by phosphoenolpyruvate carboxykinase (GTP): O5Y_04925.
Step 2: Phosphoenolpyruvate <=> 2-Phospho-D-glycerate. Reaction R00658 (eno), as in step 9 of module M00001.
Step 3: 2-Phospho-D-glycerate <=> 3-Phospho-D-glycerate. Reaction R01518 (gpmA, O5Y_10825, O5Y_00355), as in step 8 of module M00001.
Step 4: 3-Phospho-D-glycerate <=> 3-Phospho-D-glyceroyl phosphate. Reaction R01512 (pgk), as in step 7 of module M00001.
Step 5: 3-Phospho-D-glyceroyl phosphate <=> D-Glyceraldehyde 3-phosphate. Reaction R01061 (O5Y_13865), as in step 6 of module M00001.
Step 6: D-Glyceraldehyde 3-phosphate <=> Glycerone phosphate. Reaction R01015 (tpiA), as in step 5 of module M00001.
Step 7: Glycerone phosphate + D-Glyceraldehyde 3-phosphate <=> D-Fructose 1,6-bisphosphate. Reaction R01068 (O5Y_06660), as in step 4 of module M00001.
Step 8: D-Fructose 1,6-bisphosphate => D-Fructose 6-phosphate. D-Fructose 1,6-bisphosphate + H2O <=> D-Fructose 6-phosphate + Orthophosphate (R00762, EC 3.1.3.11). Catalysed by fructose-1,6-bisphosphatase II: glpX (O5Y_19835).

## Pyruvate oxidation, pyruvate => acetyl-CoA (module M00307, complete in this genome)
Step 1: Pyruvate + Thiamin diphosphate => 2-(alpha-Hydroxyethyl)thiamine diphosphate. Pyruvate + Thiamin diphosphate <=> 2-(alpha-Hydroxyethyl)thiamine diphosphate + CO2 (R00014, EC 1.2.4.1). Catalysed by pyruvate dehydrogenase E1 component: O5Y_00315, aceE (O5Y_16875).
Step 2: 2-(alpha-Hydroxyethyl)thiamine diphosphate + Enzyme N6-(lipoyl)lysine <=> [Dihydrolipoyllysine-residue acetyltransferase] S-acetyldihydrolipoyllysine + Thiamin diphosphate (R03270, EC 1.2.4.1). Catalysed by pyruvate dehydrogenase E1 component: O5Y_00315, aceE.
Step 3: [Dihydrolipoyllysine-residue acetyltransferase] S-acetyldihydrolipoyllysine <=> Acetyl-CoA + Enzyme N6-(dihydrolipoyl)lysine. Acetyl-CoA + Enzyme N6-(dihydrolipoyl)lysine <=> CoA + [Dihydrolipoyllysine-residue acetyltransferase] S-acetyldihydrolipoyllysine (R02569, EC 2.3.1.12). Catalysed by pyruvate dehydrogenase E2 component (dihydrolipoyllysine-residue acetyltransferase): O5Y_16590, O5Y_21665.
- Alternative to steps 1-3: Pyruvate => Acetyl-CoA. Pyruvate + CoA + NAD+ <=> Acetyl-CoA + CO2 + NADH + H+ (R00209, EC 1.2.1.104). Catalysed by pyruvate dehydrogenase E1 component: O5Y_00315, aceE; dihydrolipoyl dehydrogenase: O5Y_07310, O5Y_21660, O5Y_28675; pyruvate dehydrogenase E2 component (dihydrolipoyllysine-residue acetyltransferase): O5Y_16590, O5Y_21665.
Step 4: Enzyme N6-(dihydrolipoyl)lysine <=> Enzyme N6-(lipoyl)lysine. Enzyme N6-(dihydrolipoyl)lysine + NAD+ <=> Enzyme N6-(lipoyl)lysine + NADH + H+ (R07618, EC 1.8.1.4). Catalysed by dihydrolipoyl dehydrogenase: O5Y_07310, O5Y_21660, O5Y_28675.

## Further reactions
- alpha-D-Glucose <=> beta-D-Glucose (R01602, EC 5.1.3.3). Catalysed by aldose 1-epimerase: O5Y_21755.
- beta-D-Glucose => beta-D-Glucose 6-phosphate. ATP + beta-D-Glucose <=> ADP + beta-D-Glucose 6-phosphate (R01600, EC 2.7.1.2). Catalysed by glucokinase: O5Y_04235, O5Y_05000, O5Y_16405.
- beta-D-Glucose => beta-D-Glucose 6-phosphate. Polyphosphate + beta-D-Glucose <=> Polyphosphate + beta-D-Glucose 6-phosphate (R02187, EC 2.7.1.63). Catalysed by polyphosphate glucokinase: O5Y_12965.
- alpha-D-Glucose 6-phosphate <=> beta-D-Glucose 6-phosphate (R02739, EC 5.3.1.9). Catalysed by glucose-6-phosphate isomerase: pgi.
- alpha-D-Glucose 6-phosphate <=> beta-D-Fructose 6-phosphate (R02740, EC 5.3.1.9). Catalysed by glucose-6-phosphate isomerase: pgi.
- D-Fructose 6-phosphate <=> D-Fructose 1,6-bisphosphate. Diphosphate + D-Fructose 6-phosphate <=> Orthophosphate + D-Fructose 1,6-bisphosphate (R00764, EC 2.7.1.90). Catalysed by ATP-dependent phosphofructokinase / diphosphate-dependent phosphofructokinase: O5Y_11200.
- Acetate => Acetyl-CoA. ATP + Acetate + CoA <=> AMP + Diphosphate + Acetyl-CoA (R00235, EC 6.2.1.1). Catalysed by acetyl-CoA synthetase: O5Y_02390, O5Y_11715, O5Y_27435.
- Acetaldehyde <=> Acetate. Acetaldehyde + NAD+ + H2O <=> Acetate + NADH + H+ (R00710, EC 1.2.1.3). Catalysed by aldehyde dehydrogenase (NAD+): O5Y_04985, O5Y_15585, O5Y_23385, O5Y_27370.
- Acetaldehyde <=> Acetate. Acetaldehyde + NADP+ + H2O <=> Acetate + NADPH + H+ (R00711, EC 1.2.1.-). Catalysed by aldehyde dehydrogenase: O5Y_08680.
- (S)-Lactate <=> Pyruvate. (S)-Lactate + NAD+ <=> Pyruvate + NADH + H+ (R00703, EC 1.1.1.27). Catalysed by L-lactate dehydrogenase: O5Y_19730.
- Ethanol <=> Acetaldehyde. Ethanol + NADP+ <=> Acetaldehyde + NADPH + H+ (R00746, EC 1.1.1.2). Catalysed by alcohol dehydrogenase (NADP+): O5Y_07505.
- Ethanol <=> Acetaldehyde. Ethanol + NAD+ <=> Acetaldehyde + NADH + H+ (R00754, EC 1.1.1.1). Catalysed by S-(hydroxymethyl)glutathione dehydrogenase / alcohol dehydrogenase: O5Y_16915, O5Y_25825; alcohol dehydrogenase, propanol-preferring: O5Y_11210, O5Y_27140.
- D-Glucose 1-phosphate <=> alpha-D-Glucose 6-phosphate (R00959, EC 5.4.2.2). Catalysed by phosphoglucomutase: O5Y_10880.
- D-Glucose => alpha-D-Glucose 6-phosphate. Protein N(pi)-phospho-L-histidine + D-Glucose <=> Protein histidine + alpha-D-Glucose 6-phosphate (R02738, EC 2.7.1.199). Catalysed by sugar PTS system EIIA component: O5Y_18410.
- Salicin => Salicin 6-phosphate. Protein N(pi)-phospho-L-histidine + Salicin <=> Protein histidine + Salicin 6-phosphate (R04394, EC 2.7.1.-). Catalysed by sugar PTS system EIIA component: O5Y_18410.
- Arbutin => Arbutin 6-phosphate. Protein N(pi)-phospho-L-histidine + Arbutin <=> Protein histidine + Arbutin 6-phosphate (R05132, EC 2.7.1.-). Catalysed by sugar PTS system EIIA component: O5Y_18410.

## Compounds on the reference map, across all species
Pyruvate; Acetyl-CoA; D-Glucose; Acetate; Oxaloacetate; Thiamin diphosphate; Phosphoenolpyruvate; Acetaldehyde; D-Fructose 6-phosphate; D-Glucose 1-phosphate; Glycerone phosphate; D-Glyceraldehyde 3-phosphate; (S)-Lactate; 3-Phospho-D-glycerate; beta-D-Glucose; 3-Phospho-D-glyceroyl phosphate; alpha-D-Glucose; D-Fructose 1,6-bisphosphate; Ethanol; 2-Phospho-D-glycerate; alpha-D-Glucose 6-phosphate; 2,3-Bisphospho-D-glycerate; beta-D-Glucose 6-phosphate; Salicin; 2-(alpha-Hydroxyethyl)thiamine diphosphate; Arbutin; Arbutin 6-phosphate; Salicin 6-phosphate; Enzyme N6-(lipoyl)lysine; Enzyme N6-(dihydrolipoyl)lysine; [Dihydrolipoyllysine-residue acetyltransferase] S-acetyldihydrolipoyllysine

## Modules complete in this genome
- Glycolysis, core module involving three-carbon compounds (M00002)
- Gluconeogenesis, oxaloacetate => fructose-6P (M00003)
- Glycolysis (Embden-Meyerhof pathway), glucose => pyruvate (M00001)
- Pyruvate oxidation, pyruvate => acetyl-CoA (M00307)

## Related pathways
- Citrate cycle (TCA cycle); Pentose phosphate pathway; Starch and sucrose metabolism; Pyruvate metabolism; Propanoate metabolism; Carbon fixation by Calvin cycle
